Organism: Ostreococcus lucimarinus
Source: MapMan bin assignment (Mercator4 X4, Ensembl Plants 39)

Sulfate (4):
APR1, ATS1, OSTLU_19676, SIR1

MapMan bin: Nutrient uptake > sulfur assimilation
Identifier: 25.2
Parent bin: Nutrient uptake
Child terms with annotated genes: Nutrient uptake > sulfur assimilation > sulfate assimilation (4)
